Urea cycle in Platysteira castanea

Class: Nitrogen metabolism. Proteins placed by automatic annotation (unreviewed entries).

Sub-pathway: L-ornithine and urea from L-arginine
Step 1 of 1: arginase (EC 3.5.3.1). Genes: Arg2 (DYACAS_R11043, A0A7K5UYV5)
  L-arginine + H2O = urea + L-ornithine [RHEA:20569]
